Histidine biosynthesis in Xanthomonas oryzae pv. oryzae PXO99A

Genome GCF_000019585.2 (Gammaproteobacteria); 10 of 11 orthologous groups present.

- PrsA, Phosphoribosylpyrophosphate synthetase (COG0462; EC 2.7.6.1): PXO_RS05695 (WP_011409260.1, 319 aa)
- HisG, ATP phosphoribosyltransferase (COG0040; EC 2.4.2.17): PXO_RS10975 (WP_011258941.1, 304 aa)
- HisI2, Phosphoribosyl-ATP pyrophosphohydrolase (COG0140; EC 3.6.1.31): PXO_RS10940 (WP_011258948.1, 206 aa)
- HisI1, Phosphoribosyl-AMP cyclohydrolase (COG0139; EC 3.5.4.19): PXO_RS10940 (WP_011258948.1, 206 aa)
- HisA, Phosphoribosylformimino-5-aminoimidazole carboxamide ribonucleotide (ProFAR) isomerase (COG0106; EC 5.3.1.16): PXO_RS10950 (WP_011258946.1, 244 aa)
- HisF, Imidazole glycerol-phosphate, synthase subunit (COG0107; EC 4.3.2.10): PXO_RS10945 (WP_011258947.1, 258 aa)
- HisH, Imidazole glycerol-phosphate synthase, glutamine amidotransferase subunit (COG0118; EC 4.3.2.10): PXO_RS10955 (WP_011258945.1, 200 aa)
- HisB2, Imidazole glycerol-phosphate dehydratase (COG0131; EC 4.2.1.19): PXO_RS10960 (WP_011258944.1, 375 aa)
- HisB1/GmhB, Histidinol phosphatase, HAD superfamily (COG0241; EC 3.1.3.15): PXO_RS10960 (WP_011258944.1, 375 aa)
- HisD, Histidinol dehydrogenase (COG0141; EC 1.1.1.23): PXO_RS10970 (WP_011258942.1, 431 aa)
Not found in this genome: HIS2 (COG1387)
